Protein homeostasis > proteolysis > serine-type peptidase activities > S49-class plastidial protease (SppA)
Cucumis sativus L., MapMan bin assignment (PLAZA 5.0)

Identifier: 19.4.2.5
Parent bin: Protein homeostasis > proteolysis > serine-type peptidase activities

Genes assigned to this bin (1):
- CsaV3_1G003220
